Organism: Cohnella nanjingensis. Proteins placed by automatic annotation (unreviewed entries).

Sub-pathway: spermidine from putrescine
Step 1 of 1: spermidine synthase (EC 2.5.1.16). Genes: speE (H7C19_07665, A0A7X0RQT3)
  S-adenosyl 3-(methylsulfanyl)propylamine + putrescine = S-methyl-5'-thioadenosine + spermidine + H(+) [RHEA:12721]

Pathway: spermidine biosynthesis (amine and polyamine biosynthesis) in Cohnella nanjingensis.
